AGORA2 Fusobacterium ulcerans 12 1B: Starch and sucrose metabolism
Organism: Fusobacterium ulcerans 12 1B
11 reactions and 12 genes.

reaction | equation | compartment | EC | gene rule | PMID
2DOXG6PP: 2-Deoxy-D-glucose 6-phosphate phosphohydrolase | 2-Deoxy-D-glucose 6-phosphate + H2O ⇌ 2-deoxy-D-glucose + H+ + phosphate | cytosol | 3.1.3.68 | WP_008696914.1 | -
AMALT1: Amylomaltase (maltotriose) | Maltose + maltotriose → D-glucose + Maltotetraose | cytosol | 2.4.1.25 | HMPREF0402_RS02155 | -
S1FBFRCTSLT: Sucrose:sucrose 1F-beta-D-fructosyltransferase | 2 Sucrose ⇌ 1F-beta-D-Fructosylsucrose + D-glucose | cytosol | - | HMPREF0402_RS09365 or WP_008697881.1 | -
AMALT2: Amylomaltase (maltotetraose) | Maltose + Maltotetraose → D-glucose + maltopentaose | cytosol | 2.4.1.25 | HMPREF0402_RS02155 | -
AMALT3: Amylomaltase (maltopentaose) | Maltose + maltopentaose → D-glucose + Maltohexaose | cytosol | 2.4.1.25 | HMPREF0402_RS02155 | -
AMALT4: Amylomaltase (maltohexaose) | Maltose + Maltohexaose → D-glucose + maltoheptaose | cytosol | 2.4.1.25 | HMPREF0402_RS02155 | -
GLCS1: glycogen synthase (ADPGlc) | ADP alpha-D-glucoside(2-) → ADP + Glycogen + H+ | cytosol | 2.4.1.21 | HMPREF0402_RS02130 | -
GLCP: glycogen phosphorylase | Glycogen + phosphate → D-Glucose 1-phosphate | cytosol | - | HMPREF0402_RS02150 | -
G16BPS: 3 phospho D glyceroyl phosphate alpha D glucose 1 phosphate 6 phosphotransferase | 3-Phospho-D-glyceroyl phosphate + D-Glucose 1-phosphate ⇌ 3-Phospho-D-glycerate + Alpha-D-Glucose 1,6-bisphosphate | cytosol | - | HMPREF0402_RS01835 or WP_005981112.1 | -
MALT6PH: maltose-6-phosphate hydrolase | H2O + Maltose 6-phosphate → D-Glucose 6-phosphate + D-glucose | cytosol | 3.2.1.122 | HMPREF0402_RS00210 or HMPREF0402_RS12670 | -
MALTATr: maltose O-acetyltransferase | Acetyl-CoA + Maltose ⇌ Acetyl-maltose + CoA | cytosol | 2.3.1.79 | HMPREF0402_RS12225 or WP_008698327.1 | -